Cationic antimicrobial peptide (CAMP) resistance - Croceicoccus marinus
KEGG pathway cman01503
Organism: Croceicoccus marinus (Prokaryotes > Bacteria > Alphaproteobacteria > Croceicoccus)
Derived from the reference map by orthology, which does not show that the pathway is active here.
Class: Human Diseases > Drug resistance: antimicrobial

## Interactions and regulation (reference wiring, genes placed by orthology)
- Key: -> activation, -| inhibition, => induced expression, =| repressed expression, --- binding, -+- dissociation, ..> indirect effect, -/- lost interaction, ... state change.
- A9D14_16095 [prtC] -| LL-37
- A9D14_02910 [acrA] group (A9D14_02910 [acrA], A9D14_08240 [acrA], A9D14_13885 [acrA], A9D14_17100 [acrA]) --- A9D14_02915 [acrB] group (A9D14_02915 [acrB], A9D14_08235 [acrB], A9D14_13890 [acrB], A9D14_17105 [acrB])
- the complex of A9D14_02910 [acrA] group + A9D14_02915 [acrB] group --- A9D14_13425 [tolC]

## Genes
- A9D14_16095: hypothetical protein [K01406; EC 3.4.24.40]
- A9D14_05225: hypothetical protein [K01448; EC 3.5.1.28]
- A9D14_12630: protease [K04771; EC 3.4.21.107]
- A9D14_02055: peptidylprolyl isomerase [K03767; EC 5.2.1.8]
- A9D14_02910: efflux transporter periplasmic adaptor subunit [K03585]
- A9D14_08240: efflux transporter periplasmic adaptor subunit [K03585]
- A9D14_13885: efflux transporter periplasmic adaptor subunit [K03585]
- A9D14_17100: hypothetical protein [K03585]
- A9D14_02915: multidrug efflux RND transporter permease [K18138]
- A9D14_08235: multidrug transporter AcrB [K18138]
- A9D14_13890: transporter [K18138]
- A9D14_17105: multidrug efflux protein [K18138]
- A9D14_13425: hypothetical protein [K12340]
